EMBL GEMs Microbacterium resistens NBRC 103078, a genome-scale metabolic model of Microbacterium resistens NBRC 103078: subsystems with one or two reactions
The model file names no subsystems; reactions are grouped by the subsystem or pathway that their identifiers have in BiGG, VMH, KEGG or MetaCyc, so a group may be only a fragment of its pathway.

1. Dehydrogluconokinase, EC 2.7.1.13
   ATP + 2 H+ + 2-Dehydro-D-gluconate => ADP + 6-Phospho-2-dehydro-D-gluconate  (cytosol)
   Genes: WP_067244875.1
2. Phosphogluconate 2 dehydrogenase, EC 1.1.1.43
   Nicotinamide adenine dinucleotide phosphate - reduced + 6-Phospho-2-dehydro-D-gluconate <=> 6-Phospho-D-gluconate + 2 H+ + Nicotinamide adenine dinucleotide phosphate  (cytosol)
   Genes: K8F61_RS12530 [WP_067250673_1]
Subsystem: Glycolysis

1. HPA permease
   H+ [periplasm] + 3 Hydroxyphenylacetic acid [periplasm] => H+ [cytosol] + 3 Hydroxyphenylacetic acid [cytosol]
   Genes: WP_067242919.1 or K8F61_RS15350 [WP_067245220_1]
2. HPA monooxygenase, EC 1.14.14.9
   H+ + Nicotinamide adenine dinucleotide - reduced + O2 + 3 Hydroxyphenylacetic acid => H2O + Nicotinamide adenine dinucleotide + 3-4-Dihydroxyphenylacetate  (cytosol)
Subsystem: Aromatic Acid Breakdown

1. 3-oxoadipyl-CoA thiolase, EC 2.3.1.174
   Coenzyme A + 3-Oxoadipyl-CoA => Acetyl-CoA + Succinyl-CoA  (cytosol)
   Genes: WP_067242394.1 or WP_067243300.1
Subsystem: Benzoate degradation

1. 4-Aminobutyraldehyde:NAD+ oxidoreductase, EC 1.2.1.3
   4-Aminobutanal + H2O + Nicotinamide adenine dinucleotide phosphate => 4-Aminobutanoate + 2 H+ + Nicotinamide adenine dinucleotide phosphate - reduced  (cytosol)
   Genes: exaC [WP_067249132_1]
Subsystem: Urea cycle and metabolism of amino groups

1. Phosphoacetylglucosamine mutase, EC 5.4.2.3
   N-Acetyl-D-glucosamine 6-phosphate <=> N-Acetyl-D-glucosamine 1-phosphate  (cytosol)
   Genes: WP_067242144.1
Subsystem: Aminosugars metabolism

1. N-Acetylneuraminate pyruvate-lyase, EC 2.5.1.56
   N-Acetyl-D-mannosamine + H2O + Phosphoenolpyruvate => N-Acetylneuraminate + Phosphate  (cytosol)
   Genes: WP_067245603.1
Subsystem: Murein Biosynthesis

1. Acetyl-CoA synthase (propionate), EC 6.2.1.17
   ATP + Coenzyme A + Propionate (n-C3:0) => AMP + Propanoyl-CoA + Diphosphate  (cytosol)
   Genes: WP_067247610.1 or WP_067249620.1
2. (S)-Methylmalonate semialdehyde:NAD+ oxidoreductase (CoA-propanoylating), EC 1.2.1.27
   Coenzyme A + Nicotinamide adenine dinucleotide + (S)-Methylmalonate semialdehyde => CO2 + Nicotinamide adenine dinucleotide - reduced + Propanoyl-CoA  (cytosol)
   Genes: K8F61_RS15405 [WP_067245203_1] or WP_067247969.1
Subsystem: Propanoate metabolism

1. 4 amino 5 hydroxymethyl 2 methylpyrimidine synthetase
   5-amino-1-(5-phospho-D-ribosyl)imidazole + 2 H+ => 4-Amino-5-hydroxymethyl-2-methylpyrimidine + Glycolaldehyde + Phosphate  (cytosol)
Subsystem: Thiamine metabolism

1. Phosphoribosylaminoimidazole carboxylase, EC 4.1.1.21
   5-amino-1-(5-phospho-D-ribosyl)imidazole + CO2 <=> 5-amino-1-(5-phospho-D-ribosyl)imidazole-4-carboxylate + H+  (cytosol)
   Genes: WP_067248753.1 and purE [WP_067248789_1]
Subsystem: IMP Biosynthesis

1. S-adenosylmethione:2-demthylmenaquinone methyltransferase (menaquinone 8)
   2-Demethylmenaquinone 8 + S-Adenosyl-L-methionine + H+ => S-Adenosyl-L-homocysteine + Menaquinol 8  (cytosol)
   Genes: K8F61_RS16980 [WP_067250182_1]
Subsystem: Ubiquinone Biosynthesis

1. Amylose hydrolysis by alpha-1,4-amylase
   199 H2O + Amylose (n=300 repeat units, alpha-1,4-glc) => 100 D-Glucose + 100 Maltose  (extracellular space)
   Genes: WP_084344329.1
Subsystem: Starch metabolism

1. Anthranilate synthase 2, EC 4.1.3.27
   Chorismate + Ammonium => Anthranilate + H+ + H2O + Pyruvate  (cytosol)
Subsystem: Phenylalanine, tyrosine and tryptophan biosynthesis

1. Arginase, EC 3.5.3.1
   L-Arginine + H2O => Ornithine + Urea  (cytosol)
   Genes: WP_067245040.1
Subsystem: Urea cycle/amino group metabolism

1. Betaine-aldehyde dehydrogenase, EC 1.2.1.8
   Betaine aldehyde + H2O + Nicotinamide adenine dinucleotide => Glycine betaine + 2 H+ + Nicotinamide adenine dinucleotide - reduced  (cytosol)
   Genes: WP_067243452.1 or WP_067244773.1
2. Glycine-cleavage complex, EC 1.4.4.2
   Glycine + H+ + Lipoylprotein => CO2 + S Aminomethyldihydrolipoylprotein  (cytosol)
   Genes: WP_084344631.1
Subsystem: Glycine, serine and threonine metabolism

1. Betaine-aldehyde dehydrogenase, EC 1.2.1.8
   Betaine aldehyde + H2O + Nicotinamide adenine dinucleotide phosphate => Glycine betaine + 2 H+ + Nicotinamide adenine dinucleotide phosphate - reduced  (cytosol)
   Genes: WP_067244773.1
2. CHOLINE-SULFATASE-RXN, EC 3.1.6.6
   H2O + Choline sulfate => Choline + H+ + Sulfate  (cytosol)
   Genes: WP_067249669.1
Subsystem: Alternate Carbon and Nitrogen source, Amines and Polyamines Metabolism

1. Catechol 2 3 dioxygenase, EC 1.13.11.2
   O2 + Catechol => 2-Hydroxymuconate semialdehyde  (cytosol)
   Genes: WP_067246385.1
2. 2 hydroxymuconic semi aldehyde, EC 3.7.1.9
   H2O + 2-Hydroxymuconate semialdehyde => Formate + 2 H+ + 2-Oxopent-4-enoate  (cytosol)
   Genes: WP_067243197.1
Subsystem: Aromatic Compounds Degradation, Toluene Pathway

1. Celluase
   2 H2O + Cellulose (n=6 repeating units) => 3 Cellobiose  (cytosol)
Subsystem: Cellulose Metabolism

1. Choline dehydrogenase, EC 1.1.1.1
   Choline + Nicotinamide adenine dinucleotide => Betaine aldehyde + H+ + Nicotinamide adenine dinucleotide - reduced  (cytosol)
   Genes: WP_067250259.1
2. G glutamyltransferase, EC 2.3.2.2
   L-Alanine + Reduced glutathione => Cys-Gly + 5 L Glutamyl L alanine  (cytosol)
   Genes: WP_067244974.1
Subsystem: Other Amino Acid Metabolism

1. Menaquinol oxidase  71 protons
   2 H+ [cytosol] + 0.5 O2 [cytosol] + Menaquinol 7 [cytosol] => H2O [cytosol] + 2 H+ [extracellular space] + Menaquinone 7 [cytosol]
2. FMN reductase  NADPH dependent
   FMN + H+ + Nicotinamide adenine dinucleotide phosphate - reduced => Nicotinamide adenine dinucleotide phosphate + Flavin mononucleotide reduced  (cytosol)
Subsystem: Membrane bioenergetics

1. DCTP deaminase, EC 3.5.4.13
   CTP + H+ + H2O => Ammonium + UTP  (cytosol)
   Genes: dcd [WP_067244913_1]
2. Pyrimidine-nucleoside phosphorylase (cytosine), EC 2.4.2.2
   Cytosine + Alpha-D-Ribose 1-phosphate => Cytidine + Phosphate  (cytosol)
Subsystem: Pyrimidine metabolism

1. Dihydroneopterin aldolase
   Dihydroneopterin => Glycolaldehyde + 2 Amino 4 hydroxy 6 hydroxymethyl 7 8 dihydropteridine  (cytosol)
2. PABB, EC 2.6.1.85
   Chorismate + Ammonium => 4-amino-4-deoxychorismate + H2O  (cytosol)
   Genes: WP_084344731.1
Subsystem: Folate biosynthesis

1. DHORD3, EC 1.3.3.1
   (S)-Dihydroorotate + Menaquinone 6 <=> Orotate + Menaquinol 6  (cytosol)
   Genes: WP_067244214.1
Subsystem: UTP/CTP de novo Synthesis

1. 1,2-Dihydroxy-1,2-dihydrophenylacetyl-CoA Hydratase/Isomerase/Ketothiolase complex
   Coenzyme A + 2 H2O + 1,2-Dihydroxy-1,2-dihydrophenylacetyl-CoA => (3S)-3-Hydroxyadipyl-CoA + Acetyl-CoA + H+ + H2  (cytosol)
   Genes: WP_067243297.1 and WP_067243300.1 and K8F61_RS09680 [WP_067243313_1]
Subsystem: Phenylacetyl-CoA pathway

1. Dihydropyrimidinase (5,6-dihydrouracil), EC 3.5.2.2
   5,6-dihydrouracil + H2O => H+ + N-Carbamoyl-beta-alanine  (cytosol)
   Genes: K8F61_RS05740 [WP_067243233_1]
2. B-ureidopropionase, EC 3.5.1.6
   2 H+ + H2O + N-Carbamoyl-beta-alanine => Beta-Alanine + CO2 + Ammonium  (cytosol)
   Genes: WP_067244302.1
Subsystem: Pyrimidine catabolism

1. GTP cyclohydrolase II
   GTP + 3 H2O => Formate + 2 H+ + Diphosphate + 2 5 Diamino 6 hydroxy 4 5 phosphoribosylamino pyrimidine  (cytosol)
   Genes: WP_067247779.1
2. Diaminohydroxyphosphoribosylaminopyrimidine deaminase
   H+ + H2O + 2 5 Diamino 6 hydroxy 4 5 phosphoribosylamino pyrimidine => 5-Amino-6-(5'-phosphoribosylamino)uracil + Ammonium  (cytosol)
   Genes: WP_067247775.1
Subsystem: Riboflavin metabolism

1. Fatty acid oxidation (octadecanoate)
   ATP + 9 Coenzyme A + 8 Flavin adenine dinucleotide oxidized + 8 H2O + 8 Nicotinamide adenine dinucleotide + Octadecanoate (n-C18:0) => 9 Acetyl-CoA + AMP + 8 Flavin adenine dinucleotide reduced + 8 H+ + 8 Nicotinamide adenine dinucleotide - reduced + Diphosphate  (cytosol)
2. Fatty acid synthase  n C140, EC 2.3.1.85
   Dodecanoate (n-C12:0) + 3 H+ + Malonyl-CoA + 2 Nicotinamide adenine dinucleotide phosphate - reduced => CO2 + Coenzyme A + H2O + 2 Nicotinamide adenine dinucleotide phosphate + Tetradecanoate (n-C14:0)  (cytosol)
   Genes: WP_067243148.1
Subsystem: Fatty Acid Metabolism

1. Glycine cleavage complex, EC 2.1.2.10
   5,6,7,8-Tetrahydrofolate + S Aminomethyldihydrolipoylprotein => 5,10-Methylenetetrahydrofolate + Ammonium + Dihydrolipolprotein  (cytosol)
   Genes: WP_067247391.1
Subsystem: One carbon pool by folate

1. GGLUCT2
   5 L Glutamyl L alanine => L-Alanine + 5-Oxoproline  (cytosol)
Subsystem: Membrane Metabolism

1. Glucan hydrolysis by beta-1,4- and beta-1,3 glucosidase
   3 H2O + Beta-1,3/1,4-glucan (Barley, n=4, Glc beta1->3,4 Glc) => 4 D-Glucose  (cytosol)
   Genes: WP_067245234.1 or WP_067247975.1
2. Glucan hydrolysis by beta-1,4- and beta-1,3 glucosidase
   5 H2O + Beta-1,3/1,4-glucan (Barley, n=6, Glc beta1->3,4 Glc) => 6 D-Glucose  (cytosol)
   Genes: WP_067245234.1 or WP_067247975.1
Subsystem: Glucan Metabolism

1. Glycogen hydrolysis by samylases
   1124 H2O + Glycogen (n=1500 repeat units) (glc alpha 1,4/6 glc) => 750 D-Glucose + 375 Maltose  (extracellular space)
   Genes: WP_084344329.1
Subsystem: Glycogen Metabolism

1. Gnnuc, EC 3.2.2.8
   Guanosine + H2O => Guanine + D-Ribose  (cytosol)
   Genes: WP_067247535.1
2. Nucleoside diphosphate kinase  ATPIDP, EC 2.7.4.6
   ATP + IDP => ADP + ITP  (cytosol)
   Genes: ndk [WP_067244815_1]
Subsystem: Purine metabolism

1. Glutathione peridoxase, EC 1.11.1.9
   2 Reduced glutathione + Hydrogen peroxide => Oxidized glutathione + 2 H2O  (cytosol)
   Genes: K8F61_RS03515 [WP_067242639_1]
2. 5-Oxoproline amidohydrolase (ATP-hydrolysing) (ir), EC 3.5.2.9
   ATP + 2 H2O + 5-Oxoproline => ADP + L-Glutamate + H+ + Phosphate  (cytosol)
   Genes: WP_067244986.1 or WP_067244988.1
Subsystem: Glutathione metabolism

1. Potassium transport out via proton antiport
   Potassium [cytosol] + H+ [extracellular space] => H+ [cytosol] + Potassium [extracellular space]
   Genes: WP_067246753.1 or K8F61_RS13165 [WP_067246757_1] or WP_067246767.1 or WP_084344560.1
Subsystem: Channel-type facilitator

1. Laminaribiase
   H2O + Laminaribiose => 2 D-Glucose  (cytosol)
   Genes: WP_067245234.1 or WP_067247975.1
Subsystem: Laminarine Metabolism

1. Myo Inositol 1 phosphate synthase, EC 5.5.1.4
   D-Glucose 6-phosphate => 1D-myo-Inositol 1-phosphate  (cytosol)
Subsystem: Inositol phosphate metabolism

1. Methylmalonate-semialdehyde dehydrogenase (propanol), EC 1.2.1.87
   Coenzyme A + Nicotinamide adenine dinucleotide + Propanal <=> H+ + Nicotinamide adenine dinucleotide - reduced + Propanoyl-CoA  (cytosol)
   Genes: WP_067242523.1
Subsystem: 1 2 Propanediol Catabolism

1. Methylmalonate-semialdehyde dehydrogenase (malonic semialdehyde), EC 1.2.1.27
   Coenzyme A + Malonate semialdehyde + Nicotinamide adenine dinucleotide => Acetyl-CoA + CO2 + Nicotinamide adenine dinucleotide - reduced  (cytosol)
   Genes: WP_067242523.1 or K8F61_RS15405 [WP_067245203_1]
Subsystem: Inositol Metabolism

1. 5,10-methylenetetrahydrofolate reductase (Ferredoxin) Electron bifurcating
   H+ + 5,10-Methylenetetrahydrofolate + 2 Nicotinamide adenine dinucleotide - reduced + Ferredoxin (oxidized form 4:2) <=> 5-Methyltetrahydrofolate + 2 Nicotinamide adenine dinucleotide + Ferredoxin (reduced form 4:2)  (cytosol)
Subsystem: Wood Ljungadhl Pathway

1. NAPRTase, EC 2.4.2.11
   H+ + Nicotinate + 5-Phospho-alpha-D-ribose 1-diphosphate => Nicotinate D-ribonucleotide + Diphosphate  (cytosol)
   Genes: K8F61_RS01580 [WP_067243520_1]
Subsystem: Nicotinate and nicotinamide metabolism

1. Ammomnium proton dissociation
   H+ + Ammonia <=> Ammonium  (cytosol)
   Genes: none (spontaneous)
Subsystem: Other

1. Nicotinamide ribonucleotide phosphohydrolase, EC 3.1.3.5
   H2O + NMN => Phosphate + N Ribosylnicotinamide C11H15N2O5  (cytosol)
Subsystem: NAD Metabolism

1. Nucleoside-triphosphatase (ATP), EC 3.6.4.9
   ATP + H2O => ADP + H+ + Phosphate  (cytosol)
   Genes: WP_067245899.1 or WP_067248165.1 or ftsH [WP_067250448_1]
2. ATP maintenance requirement, EC 3.6.1.15, 3.6.1.3, 3.6.1.5
   ATP + H2O => ADP + H+ + Phosphate  (cytosol)
   Genes: none (spontaneous)
Subsystem: Biomass and maintenance functions

1. Pyruvate carboxylase, EC 6.4.1.1
   ATP + Bicarbonate + Pyruvate => ADP + H+ + Oxaloacetate + Phosphate  (cytosol)
   Genes: WP_067243475.1 or WP_084344664.1
2. Pyruvate dehydrogenase (dihydrolipoamide dehydrogenase) reversible, EC 1.8.1.4
   Nicotinamide adenine dinucleotide + Dihydrolipoamide => H+ + Nicotinamide adenine dinucleotide - reduced + Lipoamide  (cytosol)
   Genes: WP_067243473.1 or (WP_067246143.1 and WP_067250291.1)
Subsystem: TCA cycle

1. Pyruvate dehydrogenase (lipoamide), EC 1.2.4.1
   H+ + Pyruvate + Lipoamide => CO2 + S-Acetyldihydrolipoamide  (cytosol)
   Genes: WP_067243473.1 or (WP_067246311.1 and WP_067246314.1)
2. Pyruvate dehydrogenase (dihydrolipoamide) reversible, EC 2.3.1.12
   Coenzyme A + S-Acetyldihydrolipoamide <=> Acetyl-CoA + Dihydrolipoamide  (cytosol)
Subsystem: Gluconeogenesis

1. Phenylacetyl-CoA oxygenase/reductase
   H2 + O2 + Phenylacetyl-CoA => 1,2-Dihydroxy-1,2-dihydrophenylacetyl-CoA  (cytosol)
   Genes: WP_067243293.1 and WP_067243294.1 and WP_067243295.1 and WP_084344336.1 and WP_084344347.1
Subsystem: Phenylalanine metabolism

1. Polyphosphate kinase
   ATP + Diphosphate => ADP + Inorganic triphosphate  (cytosol)
   Genes: K8F61_RS18775 [WP_067249366_1] or WP_067250670.1
2. Polyphosphate kinase
   ATP + Phosphate => ADP + Diphosphate  (cytosol)
   Genes: WP_067250670.1
Subsystem: Respiration

1. 4'-Phosphopantothenate:L-cysteine ligase, EC 6.3.2.5
   D-4'-Phosphopantothenate + ATP + L-Cysteine => N-((R)-4-Phosphopantothenoyl)-L-cysteine + AMP + H+ + Diphosphate  (cytosol)
   Genes: WP_067248426.1
Subsystem: CoA Biosynthesis

1. Raffinose hydrolase, EC 3.2.1.26
   H2O + Raffinose => D-Fructose + Melibiose  (periplasm)
Subsystem: Alternate Carbon source

1. Sulfate adenylyltransferase, EC 2.7.7.4
   ATP + H+ + Sulfate => Adenosine 5'-phosphosulfate + Diphosphate  (cytosol)
   Genes: WP_067245938.1 and WP_084344520.1
Subsystem: Nucleotides

1. D sorbitol transport in via proton symport
   H+ [extracellular space] + D-Sorbitol [extracellular space] => H+ [cytosol] + D-Sorbitol [cytosol]
   Genes: WP_084344270.1
Subsystem: Secondary transporters

1. SHCHCS
   Isochorismate + Succinic semialdehyde => 2-Succinyl-6-hydroxy-2,4-cyclohexadiene-1-carboxylate + Pyruvate  (cytosol)
2. SHCHF2
   Fe2+ + Sirohydrochlorin 2 => 2 H+ + Siroheme  (cytosol)
   Genes: WP_084344523.1
Subsystem: Cofactor Metabolism

1. Succinyl-coA reductase (NADPH), EC 1.2.1.76
   H+ + Nicotinamide adenine dinucleotide phosphate - reduced + Succinyl-CoA <=> Coenzyme A + Nicotinamide adenine dinucleotide phosphate + Succinic semialdehyde  (cytosol)
   Genes: K8F61_RS09110 [WP_067243876_1]
Subsystem: Oxidoreduction of electron transfer metabolites

1. Succinate dehydrogenase cytochrome b
   Flavin adenine dinucleotide reduced + Ubiquinone => Flavin adenine dinucleotide oxidized + Ubiquinol  (cytosol)
Subsystem: Energy Metabolism

1. DTDP-4-dehydrorhamnose reductase, EC 1.1.1.133
   DTDP-L-rhamnose + Nicotinamide adenine dinucleotide phosphate <=> DTDP-4-dehydro-6-deoxy-L-mannose + H+ + Nicotinamide adenine dinucleotide phosphate - reduced  (cytosol)
   Genes: WP_067246599.1
Subsystem: Lipopolysaccharide biosynthesis

1. Hydrogen peroxide reductase (thioredoxin), EC 1.11.1.16
   Hydrogen peroxide + Reduced thioredoxin => 2 H2O + Oxidized thioredoxin  (cytosol)
   Genes: K8F61_RS03515 [WP_067242639_1] or (WP_067243228.1 and WP_067248168.1) or (trxA [WP_067246191_1] and WP_067248168.1)
Subsystem: Cofactor and Prosthetic Group Metabolism

1. Tryptophan transaminase, EC 2.6.1.27
   2-Oxoglutarate + L-Tryptophan <=> L-Glutamate + Indolepyruvate  (cytosol)
   Genes: K8F61_RS06645 [WP_067243546_1] or K8F61_RS14420 [WP_067244979_1]
Subsystem: Tryptophan metabolism

1. Uricase, EC 1.7.3.3
   2 H2O + O2 + Urate => Allantoin + CO2 + Hydrogen peroxide  (cytosol)
Subsystem: Nucleotides and nucleic acids